# Synaptic vesicle cycle - Ovis aries (sheep)
KEGG pathway oas04721
Organism: Ovis aries (sheep) (Eukaryotes > Animals > Mammals > Artiodactyla)
Genes are placed on KEGG's reference pathway by orthology. The organism may not use every step.
Class: Organismal Systems > Nervous system

Communication between neurons is mediated by the release of neurotransmitter from synaptic vesicles (SVs). At the nerve terminal, SVs cycle through repetitive episodes of exocytosis and endocytosis. SVs are filled with neurotransmitters by active transport. The loaded SVs are then docked at a specialized region of the presynaptic plasma membrane known as the active zone, where they undergo a priming reaction. Upon arrival of an action potential, Ca2+ enters through voltage-gated channels and neurotransmitter is released by exocytosis, usually in less than a millisecond. After fusion, the vesicle is retrieved by endocytosis and reloaded for another round of exocytosis.

[Interactions and regulation (reference wiring, genes placed by orthology)]
* CLTA/CLTB/CLTC binds AP2A1 group (AP2A1, AP2A2, AP2B1, AP2M1, AP2S1, 101107906 [AP2M1], 114117536 [AP2M1], 114117541 [AP2M1]).
* RAB3A binds RIMS1.
* STXBP1 binds STX1A group (STX1A, STX3, STX2, STX1B).
* STX1A group binds SNAP25.
* VAMP2 binds STX1A group.
* Calcium cation binds SYT1.
* STX1A group binds VAMP2.

[Genes]
* ATP6V1A (101102025): V-type proton ATPase catalytic subunit A [K02145; EC 7.1.2.2]
* CPLX4 (101102111): complexin-4 [K15295]
* ATP6V1G3 (101102659): V-type proton ATPase subunit G 3 [K02152]
* SYT1 (101102712): synaptotagmin-1 isoform X1 [K15290]
* STXBP1 (101103306): syntaxin-binding protein 1 isoform X1 [K15292]
* ATP6V1C2 (101103310): V-type proton ATPase subunit C 2 isoform X1 [K02148]
* ATP6V1G1 (101103451): V-type proton ATPase subunit G 1 [K02152]
* ATP6V0A4 (101104057): V-type proton ATPase 116 kDa subunit a 4 isoform X1 [K02154]
* SLC18A2 (101104796): synaptic vesicular amine transporter [K08155]
* SLC17A8 (101104980): vesicular glutamate transporter 3 [K12302]
* SLC32A1 (101105268): vesicular inhibitory amino acid transporter [K15015]
* SLC6A11 (101105536): sodium- and chloride-dependent GABA transporter 3 [K05044]
* CLTA (101106572): clathrin light chain A isoform X1 [K04644]
* CLTC (101107114): clathrin heavy chain 1 isoform X2 [K04646]
* DNM3 (101107117): dynamin-3 isoform X3 [K01528; EC 3.6.5.5]
* ATP6V1B1 (101107683): V-type proton ATPase subunit B, kidney isoform [K02147]
* RIMS1 (101107797): regulating synaptic membrane exocytosis protein 1 isoform X43 [K15291]
* 101107906: AP-2 complex subunit mu-1 [K11826]
* CPLX2 (101108392): complexin-2 [K15294]
* ATP6V0E1 (101108422): V-type proton ATPase subunit e 1 [K02153]
* CPLX3 (101108426): complexin-3 [K15295]
* ATP6V0D1 (101108509): V-type proton ATPase subunit d 1 isoform X2 [K02146]
* SNAP25 (101108589): synaptosomal-associated protein 25 isoform X1 [K18211]
* AP2A1 (101108595): AP-2 complex subunit alpha-1 isoform X1 [K11824]
* DNM1 (101108737): dynamin-1 isoform X5 [K01528; EC 3.6.5.5]
* RAB3A (101109534): ras-related protein Rab-3A [K07882]
* ATP6V1E2 (101110043): V-type proton ATPase subunit E 2 [K02150]
* CPLX1 (101111194): complexin-1 [K15294]
* SLC17A7 (101111653): vesicular glutamate transporter 1 [K12302]
* SLC6A3 (101111908): sodium-dependent dopamine transporter [K05036]
* SLC17A6 (101112431): vesicular glutamate transporter 2 [K12302]
* STX1A (101112696): syntaxin-1A isoform X1 [K04560]
* ATP6V1F (101112724): V-type proton ATPase subunit F [K02151]
* TCIRG1 (101113184): V-type proton ATPase 116 kDa subunit a 3 [K02154]
* STX3 (101113435): syntaxin-3 isoform X2 [K08486]
* ATP6V1H (101113504): V-type proton ATPase subunit H isoform X2 [K02144]
* UNC13A (101113588): protein unc-13 homolog A isoform X2 [K15293]
* ATP6V0B (101114221): V-type proton ATPase 21 kDa proteolipid subunit c'' isoform X2 [K03661]
* SLC6A12 (101114770): sodium- and chloride-dependent betaine transporter isoform X1 [K05045]
* DNM2 (101115027): dynamin-2 isoform X5 [K23484; EC 3.6.5.5]
* AP2B1 (101115974): AP-2 complex subunit beta isoform X1 [K11825]
* SLC6A2 (101116078): sodium-dependent noradrenaline transporter [K05035]
* 101116777: V-type H+-transporting ATPase subunit D [K02149]
* CLTB (101117328): clathrin light chain B isoform X2 [K04645]
* ATP6V0D2 (101117677): V-type proton ATPase subunit d 2 [K02146]
* UNC13B (101117731): protein unc-13 homolog B isoform X1 [K15293]
* SLC1A7 (101118063): excitatory amino acid transporter 5 [K05618]
* STX2 (101118731): syntaxin-2 isoform X7 [K08486]
* NAPA (101119072): alpha-soluble NSF attachment protein [K15296]
* SLC6A13 (101119630): sodium- and chloride-dependent GABA transporter 2 isoform X2 [K05046]
* NSF (101120344): vesicle-fusing ATPase isoform X6 [K06027; EC 3.6.4.6]
* SLC6A5 (101120368): sodium- and chloride-dependent glycine transporter 2 [K05038]
* CACNA1A (101120920): voltage-dependent P/Q-type calcium channel subunit alpha-1A isoform X1 [K04344]
* SLC1A6 (101121091): excitatory amino acid transporter 4 isoform X1 [K05617]
* ATP6V1D (101121176): V-type proton ATPase subunit D isoform X1 [K02149]
* SLC6A1 (101121462): sodium- and chloride-dependent GABA transporter 1 [K05034]
* SLC18A1 (101121491): chromaffin granule amine transporter isoform X1 [K08155]
* ATP6V0A2 (101121550): V-type proton ATPase 116 kDa subunit a 2 isoform X1 [K02154]
* AP2A2 (101121898): AP-2 complex subunit alpha-2 isoform X1 [K11824]
* ATP6V0E2 (101122020): V-type proton ATPase subunit e 2 [K02153]
* AP2M1 (101122320): AP-2 complex subunit mu isoform X2 [K11826]
* ATP6V1C1 (101122445): V-type proton ATPase subunit C 1 isoform X1 [K02148]
* VAMP2 (101122451): vesicle-associated membrane protein 2 [K13504]
* AP2S1 (101122460): AP-2 complex subunit sigma [K11827]
* CACNA1B (101122774): voltage-dependent N-type calcium channel subunit alpha-1B [K04849]
* SLC6A7 (101123296): sodium-dependent proline transporter isoform X2 [K05040]
* ATP6V1G2 (101123332): V-type proton ATPase subunit G 2 [K02152]
* UNC13C (101123470): protein unc-13 homolog C [K15293]
* ATP6V0A1 (101123476): V-type proton ATPase 116 kDa subunit a 1 isoform X3 [K02154]
* 101123606: V-type H+-transporting ATPase subunit D [K02149]
* SLC18A3 (105605099): vesicular acetylcholine transporter [K14636]
* SLC6A9 (105606027): sodium- and chloride-dependent glycine transporter 1 isoform X2 [K05038]
* 114117536: AP-2 complex subunit mu-1 [K11826]
* 114117541: AP-2 complex subunit mu-1 [K11826]
* ATP6V0C (443003): V-type proton ATPase 16 kDa proteolipid subunit c [K02155]
* SLC1A3 (443246): excitatory amino acid transporter 1 isoform X1 [K05614]
* SLC1A2 (443247): excitatory amino acid transporter 2 isoform X1 [K05613]
* STX1B (443479): syntaxin-1B [K08486]
* SLC6A4 (443491): sodium-dependent serotonin transporter [K05037]
* SLC1A1 (443514): excitatory amino acid transporter 3 [K05612]
* ATP6V1E1 (494438): V-type proton ATPase subunit E 1 [K02150]
* ATP6V1B2 (494439): V-type proton ATPase subunit B, brain isoform [K02147]

[Compounds on the reference map, across all species]
ATP; L-Glutamate; Glycine; Calcium cation; H+; 4-Aminobutanoate; Histamine; L-Noradrenaline; Serotonin; Acetylcholine; Dopamine; Leu-enkephalin

[Related pathways]
* Endocytosis; Glutamatergic synapse; Cholinergic synapse; Serotonergic synapse; GABAergic synapse; Dopaminergic synapse

[References]
* Li L and Chin LS. The molecular machinery of synaptic vesicle exocytosis. Cell Mol Life Sci 60:942-60 (2003) doi:10.1007/s00018-003-2240-7
* Nestler EJ et al. Molecular neuropharmacology: A foundation for clinical neuroscience The McGraw-Hill Companies, Inc. (2001)
* Chapman ER. How does synaptotagmin trigger neurotransmitter release? Annu Rev Biochem 77:615-41 (2008) doi:10.1146/annurev.biochem.77.062005.101135
* Benfenati F et al. Protein-protein interactions and protein modules in the control of neurotransmitter release. Philos Trans R Soc Lond B Biol Sci 354:243-57 (1999) doi:10.1098/rstb.1999.0376
* de Saint Basile G et al. Molecular mechanisms of biogenesis and exocytosis of cytotoxic granules. Nat Rev Immunol 10:568-79 (2010) doi:10.1038/nri2803
* Carr CM and Munson M. Tag team action at the synapse. EMBO Rep 8:834-8 (2007) doi:10.1038/sj.embor.7401051
* Sudhof TC. The synaptic vesicle cycle. Annu Rev Neurosci 27:509-47 (2004) doi:10.1146/annurev.neuro.26.041002.131412
* Gundelfinger ED et al. Temporal and spatial coordination of exocytosis and endocytosis. Nat Rev Mol Cell Biol 4:127-39 (2003) doi:10.1038/nrm1016
* Tang J et al. A complexin/synaptotagmin 1 switch controls fast synaptic vesicle exocytosis. Cell 126:1175-87 (2006) doi:10.1016/j.cell.2006.08.030
* Chapman ER. Synaptotagmin: a Ca(2+) sensor that triggers exocytosis? Nat Rev Mol Cell Biol 3:498-508 (2002) doi:10.1038/nrm855
* Sudhof TC. The synaptic vesicle cycle: a cascade of protein-protein interactions. Nature 375:645-53 (1995) PMID:7791897
* Rizo J and Sudhof TC. Snares and Munc18 in synaptic vesicle fusion. Nat Rev Neurosci 3:641-53 (2002) doi:10.1038/nrn898
* Malsam J et al. Membrane fusion: SNAREs and regulation. Cell Mol Life Sci 65:2814-32 (2008) doi:10.1007/s00018-008-8352-3
